CTP biosynthesis via de novo pathway in Tulasnella calospora MUT 4182

Class: Pyrimidine metabolism. Proteins placed by automatic annotation (unreviewed entries).

Sub-pathway: CTP from UDP
Step 2 of 2: CTP synthase (glutamine hydrolyzing) (EC 6.3.4.2). Genes: M407DRAFT_183415 (A0A0C3M3I5)
  UTP + L-glutamine + ATP + H2O = CTP + L-glutamate + ADP + phosphate + 2 H(+) [RHEA:26426]
